Thiamine metabolism in Lentilactobacillus sunkii
Subsystem of Lactobacillus sunkii strain CG_D (Tjmoutinho/Lactobacillus), a genome-scale metabolic model of Lentilactobacillus sunkii. It holds 7 reactions and 8 genes.
The model file names no subsystems; reactions are grouped by the subsystem or pathway that their identifiers have in BiGG, VMH, KEGG or MetaCyc, so a group may be only a fragment of its pathway.

- ATP + Thiamin <-> AMP + TPP + H+ in the cytosol. ATP:thiamine diphosphotransferase (EC 2.7.6.2), encoded by 481719_._3_._peg_._2129.
- ATP + H+ + Thiamine phosphate <-> ADP + TPP in the cytosol. ATP:thiamin-phosphate phosphotransferase (EC 2.7.4.16), encoded by 481719_._3_._peg_._2067.
- H2O + Thiamin -> H+ + Toxopyrimidine + 4-Methyl-5--2-hydroxyethyl-thiazole in the cytosol. Thiamin hydrolase (EC 3.5.99.2), encoded by 481719_._3_._peg_._728.
- ATP + Toxopyrimidine <-> ADP + H+ + 4-Amino-5-phosphomethyl-2-methylpyrimidine in the cytosol. ATP:4-amino-5-hydroxymethyl-2-methylpyrimidine 5-phosphotransferase (EC 2.7.1.49), encoded by 481719_._3_._peg_._1722 or 481719_._3_._peg_._270.
- ATP + H+ + 4-Amino-5-phosphomethyl-2-methylpyrimidine <-> ADP + 4-Amino-2-methyl-5-diphosphomethylpyrimidine in the cytosol. ATP:4-amino-2-methyl-5-phosphomethylpyrimidine phosphotransferase (EC 2.7.4.7), encoded by 481719_._3_._peg_._1722 or 481719_._3_._peg_._270.
- 4-Methyl-5--2-phosphoethyl-thiazole + 4-Amino-2-methyl-5-diphosphomethylpyrimidine <-> PPi + Thiamine phosphate in the cytosol. 2-methyl-4-amino-5-hydroxymethylpyrimidine-diphosphate:4-methyl-5-(2-phosphoethyl)-thiazole 2-methyl-4-aminopyridine-5-methenyltransferase (EC 2.5.1.3), encoded by 481719_._3_._peg_._269 or 481719_._3_._peg_._617.
- ATP + 4-Methyl-5--2-hydroxyethyl-thiazole <-> ADP + H+ + 4-Methyl-5--2-phosphoethyl-thiazole in the cytosol. ATP:4-methyl-5-(2-hydroxyethyl)-thiazole 2-phosphotransferase (EC 2.7.1.50), encoded by 481719_._3_._peg_._271.